UDP-alpha-D-glucuronate biosynthesis in Sphingomonas panacisoli

Class: Nucleotide-sugar biosynthesis. Proteins placed by automatic annotation (unreviewed entries).

Sub-pathway: UDP-alpha-D-glucuronate from UDP-alpha-D-glucose
Step 1 of 1: UDP-glucose 6-dehydrogenase (EC 1.1.1.22). Genes: FPZ24_15340 (A0A5B8LL55)
  UDP-alpha-D-glucose + 2 NAD(+) + H2O = UDP-alpha-D-glucuronate + 2 NADH + 3 H(+) [RHEA:23596]
